Organism: Oryza sativa Japonica Group
Source: MapMan bin assignment (MapMan store resource 541)

Methyltransferase component Nop1/fibrillarin (2):
LOC9266224, LOC4331181

Scaffold component Nop56 (2):
LOC4332851 LOC_Os07g46720

Scaffold component Nop58 (2):
LOC4332841 LOC4332840

Component Snu13 (2):
LOC4332209 LOC4348007

Auxiliary assembly component NUFIP (1):
LOC125752050

MapMan bin: Protein biosynthesis > ribosome biogenesis > rRNA biosynthesis > post-transcriptional rRNA modification > methylation > C/D small nucleolar ribonucleoprotein (snoRNP) rRNA methylation complex
Identifier: 17.1.1.2.1.5
Parent bin: Protein biosynthesis > ribosome biogenesis > rRNA biosynthesis > post-transcriptional rRNA modification > methylation
Child terms with annotated genes: Protein biosynthesis > ribosome biogenesis > rRNA biosynthesis > post-transcriptional rRNA modification > methylation > C/D small nucleolar ribonucleoprotein (snoRNP) rRNA methylation complex > methyltransferase component Nop1/fibrillarin (2); Protein biosynthesis > ribosome biogenesis > rRNA biosynthesis > post-transcriptional rRNA modification > methylation > C/D small nucleolar ribonucleoprotein (snoRNP) rRNA methylation complex > snoRNP scaffold component Nop56 (2); Protein biosynthesis > ribosome biogenesis > rRNA biosynthesis > post-transcriptional rRNA modification > methylation > C/D small nucleolar ribonucleoprotein (snoRNP) rRNA methylation complex > snoRNP scaffold component Nop58 (2); Protein biosynthesis > ribosome biogenesis > rRNA biosynthesis > post-transcriptional rRNA modification > methylation > C/D small nucleolar ribonucleoprotein (snoRNP) rRNA methylation complex > component Snu13 (2); Protein biosynthesis > ribosome biogenesis > rRNA biosynthesis > post-transcriptional rRNA modification > methylation > C/D small nucleolar ribonucleoprotein (snoRNP) rRNA methylation complex > auxiliary assembly component NUFIP (1)
